7,8-dihydroneopterin triphosphate biosynthesis in Neptunomonas qingdaonensis

Class: Cofactor biosynthesis. Proteins placed by automatic annotation (unreviewed entries).

Sub-pathway: 7,8-dihydroneopterin triphosphate from GTP
Step 1 of 1: GTP cyclohydrolase I (EC 3.5.4.16). Genes: folE (SAMN05216175_10487, A0A1I2PUB1), folE (SAMN05216175_109136, A0A1I2TCZ0)
  GTP + H2O = 7,8-dihydroneopterin 3'-triphosphate + formate + H(+) [RHEA:17473]
